A KEGG organism pathway
Organism: Methanoculleus receptaculi (Prokaryotes > Archaea > Methanobacteriota > Methanoculleus)
The steps and any description are KEGG's general ones. This genome's genes are matched to them by orthology.

## Reactions
  L-Formylkynurenine => L-Kynurenine. L-Formylkynurenine + H2O <=> Formate + L-Kynurenine (R01959, EC 3.5.1.9). Catalysed by arylformamidase: R6Y96_03610.
  Formylanthranilate => Anthranilate. Formylanthranilate + H2O <=> Formate + Anthranilate (R00988, EC 3.5.1.9). Catalysed by arylformamidase: R6Y96_03610.
  2-Oxoadipate => Glutaryl-CoA. 2-Oxoadipate + CoA + NAD+ <=> Glutaryl-CoA + CO2 + NADH + H+ (R01933, EC 1.2.1.-). Catalysed by dihydrolipoyl dehydrogenase: R6Y96_10150.
  Acetoacetyl-CoA => Acetyl-CoA. 2 Acetyl-CoA <=> CoA + Acetoacetyl-CoA (R00238, EC 2.3.1.9). Catalysed by acetyl-CoA C-acetyltransferase: R6Y96_01560.
  5-Hydroxy-N-formylkynurenine => 5-Hydroxykynurenine. 5-Hydroxy-N-formylkynurenine + H2O <=> 5-Hydroxykynurenine + Formate (R04911, EC 3.5.1.9). Catalysed by arylformamidase: R6Y96_03610.

This pathway is Tryptophan metabolism - Methanoculleus receptaculi.
KEGG pathway mrc00380
Class: Metabolism > Amino acid metabolism
